Organism: Cathartes aura. Proteins placed by automatic annotation (unreviewed entries).

Sub-pathway: L-serine from 3-phospho-D-glycerate
Step 2 of 3: phosphoserine transaminase (EC 2.6.1.52). Genes: N323_07278 (A0A091LYP3)
  O-phospho-L-serine + 2-oxoglutarate = 3-phosphooxypyruvate + L-glutamate [RHEA:14329]

Pathway: L-serine biosynthesis (amino-acid biosynthesis) in Cathartes aura.
